UMP biosynthesis via de novo pathway in Candidatus Frankia alpina

Class: Pyrimidine metabolism. Proteins placed by automatic annotation (unreviewed entries).

Sub-pathway: (S)-dihydroorotate from bicarbonate
Step 1 of 3: carbamoyl-phosphate synthase (glutamine-hydrolyzing) (EC 6.3.5.5); glutaminase (EC 3.5.1.2). Genes: carA (E7Y31_04175, A0A4S5ET98)
  hydrogencarbonate + L-glutamine + 2 ATP + H2O = carbamoyl phosphate + L-glutamate + 2 ADP + phosphate + 2 H(+) [RHEA:18633]
  L-glutamine + H2O = L-glutamate + NH4(+) [RHEA:15889]
Step 1 of 3: carbamoyl-phosphate synthase (glutamine-hydrolyzing) (EC 6.3.5.5); carbamoyl-phosphate synthase (ammonia) (EC 6.3.4.16). Genes: carB (E7Y31_04170, A0A4S5ETP4)
  hydrogencarbonate + L-glutamine + 2 ATP + H2O = carbamoyl phosphate + L-glutamate + 2 ADP + phosphate + 2 H(+) [RHEA:18633]
  hydrogencarbonate + NH4(+) + 2 ATP = carbamoyl phosphate + 2 ADP + phosphate + 2 H(+) [RHEA:18029]
Step 2 of 3: aspartate carbamoyltransferase (EC 2.1.3.2). Genes: pyrB (E7Y31_07460, A0A4S5ERN9)
  carbamoyl phosphate + L-aspartate = N-carbamoyl-L-aspartate + phosphate + H(+) [RHEA:20013]
Step 3 of 3: dihydroorotase (EC 3.5.2.3). Genes: pyrC (E7Y31_07465, A0A4S5ERZ2)
  (S)-dihydroorotate + H2O = N-carbamoyl-L-aspartate + H(+) [RHEA:24296]

Sub-pathway: UMP from orotate
Step 1 of 2: orotate phosphoribosyltransferase (EC 2.4.2.10). Genes: pyrE (E7Y31_22175, A0A4S5BSL8)
  orotidine 5'-phosphate + diphosphate = orotate + 5-phospho-alpha-D-ribose 1-diphosphate [RHEA:10380]
Step 2 of 2: orotidine-5'-phosphate decarboxylase (EC 4.1.1.23). Genes: pyrF (E7Y31_04165, A0A4S5EU16)
  orotidine 5'-phosphate + H(+) = UMP + CO2 [RHEA:11596]

Not placed at a step:
Other members. Genes: E7Y31_15725 (A0A4S5EEX7)
